Polypeptide chain elongation in Thermomonas brevis

Class: Protein biosynthesis. Proteins placed by automatic annotation (unreviewed entries).

Other members. Genes: efp (H9L17_02370, A0A7G9QUK8)
